A KEGG organism pathway
Organism: Streptococcus suis D12 (serotype 9) (Prokaryotes > Bacteria > Bacilli > Streptococcus)
Projected from a reference pathway through KEGG orthologs, so not all of it need apply to this organism.

## Reactions
* L-Aspartate => L-Asparagine. ATP + L-Aspartate + Ammonia <=> AMP + Diphosphate + L-Asparagine (R00483, EC 6.3.1.1). Catalysed by aspartate--ammonia ligase: SSUD12_0448.
* L-Asparagine => L-Aspartate. L-Asparagine + H2O <=> L-Aspartate + Ammonia (R00485, EC 3.5.1.1). Catalysed by L-asparaginase: asnB (SSUD12_0334).
* Glycine <=> L-Serine. 5,10-Methylenetetrahydrofolate + Glycine + H2O <=> Tetrahydrofolate + L-Serine (R00945, EC 2.1.2.1). Catalysed by glycine hydroxymethyltransferase: glyA (SSUD12_0939).

## Compounds on the reference map, across all species
Ammonia; Glycine; L-Aspartate; L-Serine; L-Phenylalanine; L-Tyrosine; L-Cysteine; L-Asparagine; L-Valine; Glutamate; L-Isoleucine; Formamide; Mandelonitrile; Prunasin; Hydrogen cyanide; Alanine; Linamarin; 3-Cyano-L-alanine; Acetone cyanohydrin; N-Hydroxy-L-tyrosine; (E)-2-Methylpropanal oxime; (S)-4-Hydroxymandelonitrile; (E)-4-Hydroxyphenylacetaldoxime; Dhurrin; 3-Aminopropiononitrile; gamma-Glutamyl-beta-cyanoalanine; alpha-Aminopropiononitrile; gamma-Amino-gamma-cyanobutanoate; gamma-Glutamyl-beta-aminopropiononitrile; Amygdalin; Lotaustralin; N,N-Dihydroxy-L-tyrosine; Phenylacetonitrile; (Z)-Phenylacetaldehyde oxime; (2R)-2-Hydroxy-2-methylbutanenitrile; (E)-2-Methylbutanal oxime; N-Hydroxy-L-phenylalanine; (E)-Phenylacetaldoxime; N,N-Dihydroxy-L-phenylalanine; N-Hydroxy-L-isoleucine; N,N-Dihydroxy-L-isoleucine; (Z)-2-Methylbutanal oxime; N-Hydroxy-L-valine; N,N-Dihydroxy-L-valine; (Z)-2-Methylpropanal oxime

This pathway is Cyanoamino acid metabolism - Streptococcus suis D12 (serotype 9).
KEGG pathway ssk00460
Class: Metabolism > Metabolism of other amino acids

## Related pathways
* Alanine, aspartate and glutamate metabolism; Glycine, serine and threonine metabolism; Cysteine and methionine metabolism; Valine, leucine and isoleucine biosynthesis; Tyrosine metabolism; Phenylalanine metabolism; Selenocompound metabolism; D-Amino acid metabolism; Glutathione metabolism; Nitrogen metabolism
